Organism: Caballeronia novacaledonica. Proteins placed by automatic annotation (unreviewed entries).

Other members. Genes: NOV72_04103 (A0A2U3I9N5)

Pathway: L-methionine biosynthesis via salvage pathway (amino-acid biosynthesis) in Caballeronia novacaledonica.
